Phosphatidylglycerol biosynthesis in Vreelandella azerica

Class: Phospholipid metabolism. Proteins placed by automatic annotation (unreviewed entries).

Sub-pathway: phosphatidylglycerol from CDP-diacylglycerol
Step 2 of 2: phosphatidylglycerophosphatase (EC 3.1.3.27). Genes: HLB35_00855 (A0A7Y3TWF9)
  a 1,2-diacyl-sn-glycero-3-phospho-(1'-sn-glycero-3'-phosphate) + H2O = a 1,2-diacyl-sn-glycero-3-phospho-(1'-sn-glycerol) + phosphate [RHEA:33751]
